One subsystem of KBase model GCF_000950575.1, a genome-scale metabolic model of Psychromicrobium lacuslunae: 13 reactions and 8 genes.
The model file names no subsystems; reactions are grouped by the subsystem or pathway that their identifiers have in BiGG, VMH, KEGG or MetaCyc, so a group may be only a fragment of its pathway.

- L-Glutamine + Chorismate <=> L-Glutamate + ADC in the cytosol. chorismate:L-glutamine aminotransferase (EC 2.6.1.85), encoded by UM93_RS12950 or UM93_RS12950 or UM93_RS11770.
- ATP + L-Glutamate + Dihydropteroate => ADP + Phosphate + H+ + Dihydrofolate in the cytosol. 7,8-dihydropteroate:L-glutamate ligase (ADP-forming) (EC 6.3.2.12, 6.3.2.17), encoded by UM93_RS05710.
- ATP + L-Glutamate + Tetrahydrofolate => ADP + Phosphate + H+ + THF-L-glutamate in the cytosol. Tetrahydrofolate:L-glutamate gamma-ligase (ADP-forming) (EC 6.3.2.17), encoded by UM93_RS05710.
- ADC => Pyruvate + H+ + ABEE in the cytosol. 4-amino-4-deoxychorismate pyruvate-lyase (EC 4.1.3.38), encoded by UM93_RS11785.
- ABEE + 2-Amino-4-hydroxy-6-hydroxymethyl-7-8-dihydropteridinediphosphate => PPi + H+ + Dihydropteroate in the cytosol. 2-amino-4-hydroxy-6-hydroxymethyl-7,8-dihydropteridine-diphosphate:4-aminobenzoate 2-amino-4-hydroxydihydropteridine-6-methenyltransferase (EC 2.5.1.15), encoded by UM93_RS14200.
- ABEE + 6-hydroxymethyl dihydropterin <=> H2O + Dihydropteroate in the cytosol. 2-amino-4-hydroxy-6-hydroxymethyl-7,8-dihydropteridine:4-aminobenzoate 2-amino-4-hydroxydihydropteridine-6-methenyltransferase (EC 2.5.1.15), encoded by UM93_RS14200.
- H2O + GTP => Formamidopyrimidine nucleoside triphosphate in the cytosol. GTP 8,9-hydrolase (EC 3.5.4.16), encoded by UM93_RS14195.
- H2O + Formamidopyrimidine nucleoside triphosphate <=> Formate + H+ + 2,5-Diaminopyrimidine nucleoside triphosphate in the cytosol. formamidopyrimidine nucleoside triphosphate amidohydrolase (EC 3.5.4.16), encoded by UM93_RS14195.
- 2,5-Diaminopyrimidine nucleoside triphosphate <=> 2,5-Diamino-6-(5'-triphosphoryl-3',4'-trihydroxy-2'-oxopentyl)- amino-4-oxopyrimidine in the cytosol. 2,5-Diaminopyrimidine nucleoside triphosphate mutase (EC 3.5.4.16), encoded by UM93_RS14195.
- 2,5-Diamino-6-(5'-triphosphoryl-3',4'-trihydroxy-2'-oxopentyl)- amino-4-oxopyrimidine => H2O + 7,8-Dihydroneopterin 3'-triphosphate in the cytosol. 2-Amino-4-hydroxy-6-(erythro-1,2,3-trihydroxypropyl) dihydropteridine triphosphate hydrolase (EC 3.5.4.16), encoded by UM93_RS14195.
- 3 H2O + 7,8-Dihydroneopterin 3'-triphosphate => 3 Phosphate + 3 H+ + Dihydroneopterin in the cytosol. 2-Amino-4-hydroxy-6-(erythro-1,2,3-trihydroxypropyl) dihydropteridine triphosphate phosphohydrolase (alkaline optimum) (EC 3.1.3.1), no gene assigned.
- Dihydroneopterin <=> Glycolaldehyde + 6-hydroxymethyl dihydropterin in the cytosol. 2-amino-4-hydroxy-6-(D-erythro-1,2,3-trihydroxypropyl)-7,8-dihydropteridine glycolaldehyde-lyase (EC 4.1.2.25), encoded by UM93_RS14205.
- ATP + 6-hydroxymethyl dihydropterin <=> AMP + H+ + 2-Amino-4-hydroxy-6-hydroxymethyl-7-8-dihydropteridinediphosphate in the cytosol. ATP:2-amino-4-hydroxy-6-hydroxymethyl-7,8-dihydropteridine 6'-pyrophosphotransferase (EC 2.7.6.3), encoded by UM93_RS14210.

Genes: UM93_RS14200, UM93_RS14205, UM93_RS14195, UM93_RS14210, UM93_RS11785, UM93_RS12950, UM93_RS11770, UM93_RS05710

Subsystem: Folate biosynthesis